Organism: Rhodopila globiformis. Proteins placed by automatic annotation (unreviewed entries).

Sub-pathway: biotin from 7,8-diaminononanoate
Step 2 of 2: biotin synthase (EC 2.8.1.6). Genes: bioB (CCS01_24995, A0A2S6N0R3)
  (4R,5S)-dethiobiotin + (sulfur carrier)-SH + 2 reduced [2Fe-2S]-[ferredoxin] + 2 S-adenosyl-L-methionine = (sulfur carrier)-H + biotin + 2 5'-deoxyadenosine + 2 L-methionine + 2 oxidized [2Fe-2S]-[ferredoxin] [RHEA:22060]

Pathway: biotin biosynthesis (cofactor biosynthesis) in Rhodopila globiformis.
